Organism: Ancylobacter tetraedralis. Proteins placed by automatic annotation (unreviewed entries).

Sub-pathway: acetyl-CoA from acetate
Step 1 of 2: acetate kinase (EC 2.7.2.1). Genes: ackA (FHS55_003517, A0A839ZE38)
  acetate + ATP = acetyl phosphate + ADP [RHEA:11352]

Pathway: acetyl-CoA biosynthesis (metabolic intermediate biosynthesis) in Ancylobacter tetraedralis.
